A KEGG organism pathway
Organism: Clostridiales bacterium FE2010 (Prokaryotes > Bacteria > Clostridia > unclassified Eubacteriales)
Projected from a reference pathway through KEGG orthologs, so not all of it need apply to this organism.
Only part of this genome's gene assignments is listed here.

Genes:
* rplA (JS518_03280): large subunit ribosomal protein L1 [K02863]
* rplK (JS518_03275): large subunit ribosomal protein L11 [K02867]
* rplN (JS518_00955): large subunit ribosomal protein L14 [K02874]
* rplO (JS518_01000): large subunit ribosomal protein L15 [K02876]
* rplP (JS518_00940): large subunit ribosomal protein L16 [K02878]
* rplQ (JS518_07465): large subunit ribosomal protein L17 [K02879]
* rplR (JS518_00985): large subunit ribosomal protein L18 [K02881]
* rplT (JS518_05605): large subunit ribosomal protein L20 [K02887]
* rplU (JS518_02940): large subunit ribosomal protein L21 [K02888]
* rplV (JS518_00930): large subunit ribosomal protein L22 [K02890]
* rplW (JS518_00915): large subunit ribosomal protein L23 [K02892]
* rpmA (JS518_02950): large subunit ribosomal protein L27 [K02899]
* JS518_02985: 50S ribosomal protein L28 [K02902]
* rpmC (JS518_00945): large subunit ribosomal protein L29 [K02904]
* rplC (JS518_00905): large subunit ribosomal protein L3 [K02906]
* rpmD (JS518_00995): large subunit ribosomal protein L30 [K02907]
* rpmE (JS518_04320): large subunit ribosomal protein L31 [K02909]
* rpmF (JS518_06010): large subunit ribosomal protein L32 [K02911]
* rpmG (JS518_03260): large subunit ribosomal protein L33 [K02913]
* rpmH (JS518_11840): large subunit ribosomal protein L34 [K02914]
* rpmI (JS518_05610): large subunit ribosomal protein L35 [K02916]
* rpmJ (JS518_01030): large subunit ribosomal protein L36 [K02919]
* rplD (JS518_00910): large subunit ribosomal protein L4 [K02926]
* rplE (JS518_00965): large subunit ribosomal protein L5 [K02931]
* rplL (JS518_03440): large subunit ribosomal protein L7/L12 [K02935]
* JS518_07995: bifunctional 4-hydroxy-3-methylbut-2-enyl diphosphate reductase/30S ribosomal protein S1 [K02945]
* rpsK (JS518_07450): small subunit ribosomal protein S11 [K02948]
* rpsM (JS518_07445): small subunit ribosomal protein S13 [K02952]
* rpsO (JS518_04465): small subunit ribosomal protein S15 [K02956]
* rpsP (JS518_05645): small subunit ribosomal protein S16 [K02959]
* rpsQ (JS518_00950): small subunit ribosomal protein S17 [K02961]
* rpsS (JS518_00925): small subunit ribosomal protein S19 [K02965]
* rpsB (JS518_11120): small subunit ribosomal protein S2 [K02967]
* rpsT (JS518_04200): small subunit ribosomal protein S20 [K02968]
* rpsC (JS518_00935): small subunit ribosomal protein S3 [K02982]
* rpsD (JS518_07455): small subunit ribosomal protein S4 [K02986]
* rpsE (JS518_00990): small subunit ribosomal protein S5 [K02988]
* rpsG (JS518_03245): small subunit ribosomal protein S7 [K02992]
* rpsH (JS518_00975): small subunit ribosomal protein S8 [K02994]
* rpsI (JS518_04285): small subunit ribosomal protein S9 [K02996]

The pathway described above: Ribosome - Clostridiales bacterium FE2010
KEGG pathway cbaf03010
Class: Genetic Information Processing > Translation
